Gut microbiome atlas model msp_1262: Nitrotoluene degradation
Organism: unclassified Clostridiales 2 (metagenomic species pangenome msp_1262)
3 reactions.
The model file names no subsystems; reactions are grouped by the subsystem or pathway that their identifiers have in BiGG, VMH, KEGG or MetaCyc, so a group may be only a fragment of its pathway.

1. rxn07804, EC 1.-.-.-
   2 NADPH + 2 H+ + Trinitrotoluene → H2O + 2 NADP + 4-Hydroxylamino-2,6-dinitrotoluene  (cytosol)

2. rxn07807, EC 1.-.-.-
   2 NADH + 2 H+ + Trinitrotoluene → H2O + 2 NAD + 4-Hydroxylamino-2,6-dinitrotoluene  (cytosol)

3. rxn07832, EC 1.-.-.-
   2 NADH + 2 H+ + Trinitrotoluene ⇌ H2O + 2 NAD + 2-Hydroxylamino-4,6-dinitrotoluene  (cytosol)